Mismatch repair - Brucella ovis
KEGG pathway bov03430
Organism: Brucella ovis (Prokaryotes > Bacteria > Alphaproteobacteria > Brucella)
Genes are placed on KEGG's reference pathway by orthology. The organism may not use every step.
Class: Genetic Information Processing > Replication and repair

[Genes]
* mutS (BOV_0142): DNA mismatch repair protein MutS [K03555]
* mutL (BOV_A0198): DNA mismatch repair protein MutL [K03572]
* BOV_1369: DNA helicase II [K03657; EC 5.6.2.4]
* xseA (BOV_A0712): exodeoxyribonuclease VII, large subunit [K03601; EC 3.1.11.6]
* xseB (BOV_0438): exodeoxyribonuclease VII, small subunit [K03602; EC 3.1.11.6]
* recJ (BOV_1231): single-stranded-DNA-specific exonuclease RecJ [K07462; EC 3.1.-.-]
* BOV_1062: single-stranded DNA-binding protein family [K03111]
* dnaE-2 (BOV_0819): DNA polymerase III, alpha subunit [K02337; EC 2.7.7.7]
* dnaN (BOV_0002): DNA polymerase III, beta subunit [K02338; EC 2.7.7.7]
* BOV_0034: replication factor C conserved domain:ATP/GTP-binding site motif A [K02343; EC 2.7.7.7]
* holA (BOV_1977): DNA polymerase III, delta subunit [K02340; EC 2.7.7.7]
* BOV_0961: DNA polymerase III, delta prime subunit domain protein [K02341; EC 2.7.7.7]
* dnaQ (BOV_1991): DNA polymerase III, epsilon subunit [K02342; EC 2.7.7.7]
* BOV_A0588: putative exonuclease [K02342; EC 2.7.7.7]
* BOV_A0948: putative exonuclease [K02342; EC 2.7.7.7]
* BOV_0681: conserved hypothetical protein [K02339; EC 2.7.7.7]
* ligA (BOV_1376): DNA ligase, NAD-dependent [K01972; EC 6.5.1.2]
